# Cell wall organisation > sporopollenin > exine wall formation > primexine deposition factor (NPU)

Organism: Solanum lycopersicum
Source: MapMan bin assignment (PLAZA 5.0)

Genes assigned to this bin (1):
- Solyc03g118520.4

Identifier: 21.8.3.3
Parent bin: Cell wall organisation > sporopollenin > exine wall formation
